Phosphatidylcholine biosynthesis in Thalictrum thalictroides

Class: Phospholipid metabolism. Proteins placed by automatic annotation (unreviewed entries).

Member: protein-S-isoprenylcysteine O-methyltransferase (EC 2.1.1.100). Genes: FRX31_020924 (A0A7J6VZ89)
  [protein]-C-terminal S-[(2E,6E)-farnesyl]-L-cysteine + S-adenosyl-L-methionine = [protein]-C-terminal S-[(2E,6E)-farnesyl]-L-cysteine methyl ester + S-adenosyl-L-homocysteine [RHEA:21672]
Member: phosphatidyl-N-methylethanolamine N-methyltransferase (EC 2.1.1.71). Genes: FRX31_006009 (A0A7J6X3Z2)
  a 1,2-diacyl-sn-glycero-3-phospho-N-methylethanolamine + S-adenosyl-L-methionine = a 1,2-diacyl-sn-glycero-3-phospho-N,N-dimethylethanolamine + S-adenosyl-L-homocysteine + H(+) [RHEA:32735]
  a 1,2-diacyl-sn-glycero-3-phospho-N,N-dimethylethanolamine + S-adenosyl-L-methionine = a 1,2-diacyl-sn-glycero-3-phosphocholine + S-adenosyl-L-homocysteine + H(+) [RHEA:32739]
Other members. Genes: FRX31_011406 (A0A7J6WPX3)
